MapMan bin: Protein translocation > peroxisome > importomer translocation system > receptor export system > Pex1-Pex6 subcomplex > component Pex6
Species: Musa acuminata
Database: MapMan bin assignment (PLAZA 5.0)
Identifier: 23.4.1.5.1.2
Parent bin: Protein translocation > peroxisome > importomer translocation system > receptor export system > Pex1-Pex6 subcomplex

Genes assigned to this bin (1):
- Ma06_g21340
